Nicotinate and nicotinamide metabolism in Criibacterium bergeronii
Subsystem of 1871336.13 (emmamglass/ProbioticsAndWomensHealth), a genome-scale metabolic model of Criibacterium bergeronii. It holds 12 reactions and 16 genes.
The model file names no subsystems; reactions are grouped by the subsystem or pathway that their identifiers have in BiGG, VMH, KEGG or MetaCyc, so a group may be only a fragment of its pathway.
Gene identifiers with a prefix, such as cst:CLOST_1938, appear to be sequence matches in KEGG and can belong to other species.

1. Rxnbwi-19.X, EC 2.7.1.23
   ATP + NAD <-> NADP + ADP + H+  (cytosol)
   Genes: cst:CLOST_1938 or actn:L083_6440

2. Atp:Nicotinamide-Nucleotide Adenylyltransferase, Nucleus, EC 2.7.7.1, 2.7.7.18
   Nicotinamide ribonucleotide + ATP <-> NAD + PPi  (cytosol)
   Genes: chd:Calhy_1475 or clt:CM240_1495 or smf:Smon_0517 or vbc:C5Q97_19795

3. Atp:Nicotinamide-Nucleotide Adenylyltransferase, Nucleus, EC 2.7.7.1, 2.7.7.18
   Nicotinate ribonucleotide + ATP -> Deamido-NAD + PPi  (cytosol)
   Genes: chd:Calhy_1475 or clt:CM240_1495 or smf:Smon_0517 or vbc:C5Q97_19795

4. Nad(+) Synthetase, EC 6.3.1.5, 6.3.5.1
   ATP + NH3 + Deamido-NAD -> NAD + PPi + AMP + 2 H+  (cytosol)
   Genes: cst:CLOST_1323

5. Nicotinamide ribonucleotide phosphohydrolase, EC 3.1.3.5
   H2O + Nicotinamide ribonucleotide <-> N-Ribosylnicotinamide + Phosphate  (cytosol)
   Genes: mdv:C5Q96_06450 or bana:BARAN1_0251 or bpf:BpOF4_05935 or fpra:CG447_02090

6. N-Ribosylnicotinamide:orthophosphate ribosyltransferase, EC 2.4.2.1
   Phosphate + N-Ribosylnicotinamide <-> Nicotinamide + H+ + Ribose 1-phosphate  (cytosol)
   Genes: cpy:Cphy_0752

7. Nicotinamidase, EC 3.5.1.19, 3.5.1.4
   H2O + Nicotinamide <-> NH3 + Niacin  (cytosol)
   Genes: spoa:EQM13_11560

8. Nicotinate Phosphoribosyltransferase, EC 2.4.2.11
   PPi + Nicotinate ribonucleotide <-> PRPP + Niacin  (cytosol)
   Genes: faa:HMPREF0389_00101 or aaxa:NCTC10138_01451

9. Nicotinate D-ribonucleoside:orthophosphate ribosyltransferase, EC 2.4.2.1
   Nicotinate D-ribonucleoside + Phosphate <-> H+ + Niacin + Ribose 1-phosphate  (cytosol)
   Genes: cpy:Cphy_0752

10. ATP:N-ribosylnicotinamide 5'-phosphotransferase, EC 2.7.1.22
   ATP + N-Ribosylnicotinamide <-> ADP + H+ + Nicotinamide ribonucleotide  (cytosol)
   Genes: smf:Smon_0517

11. Nicotinamide-D-ribonucleotide amidohydrolase, EC 3.5.1.42
   H2O + Nicotinamide ribonucleotide <-> NH3 + Nicotinate ribonucleotide  (cytosol)
   Genes: cst:CLOST_1814

12. Nicotinate D-ribonucleotide phosphohydrolase, EC 3.1.3.5
   H2O + Nicotinate ribonucleotide -> Nicotinate D-ribonucleoside + Phosphate  (cytosol)
   Genes: mdv:C5Q96_06450 or bana:BARAN1_0251 or bpf:BpOF4_05935 or fpra:CG447_02090

Genes: chd:Calhy_1475, clt:CM240_1495, smf:Smon_0517, vbc:C5Q97_19795, mdv:C5Q96_06450, bana:BARAN1_0251, bpf:BpOF4_05935, fpra:CG447_02090, faa:HMPREF0389_00101, aaxa:NCTC10138_01451, cpy:Cphy_0752, cst:CLOST_1814, cst:CLOST_1323, spoa:EQM13_11560, cst:CLOST_1938, actn:L083_6440